A KEGG organism pathway
Organism: Cyclobacterium amurskyense (Prokaryotes > Bacteria > Bacteroidota > Cyclobacterium)
Genes are placed on KEGG's reference pathway by orthology. The organism may not use every step.
Only part of this genome's gene assignments is listed here.

Reactions:
  L-Tyrosine <=> 3-(4-Hydroxyphenyl)pyruvate. L-Tyrosine + 2-Oxoglutarate <=> 3-(4-Hydroxyphenyl)pyruvate + L-Glutamate (R00734, EC 2.6.1.1). Catalysed by aspartate aminotransferase: CA2015_2096.
  2,4-Dihydroxyhept-2-enedioate => Succinate semialdehyde. Succinate semialdehyde + Pyruvate <=> 2,4-Dihydroxyhept-2-enedioate (R01647, EC 4.1.2.52). Catalysed by 4-hydroxy-2-oxoheptanedioate aldolase: CA2015_3539.

The pathway described above: Tyrosine metabolism - Cyclobacterium amurskyense
KEGG pathway camu00350
Class: Metabolism > Amino acid metabolism
